NAD(+) biosynthesis in Stanieria cyanosphaera PCC 7437

Class: Cofactor biosynthesis. Proteins placed by automatic annotation (unreviewed entries).

Sub-pathway: iminoaspartate from L-aspartate (oxidase route)
Step 1 of 1: L-aspartate oxidase (EC 1.4.3.16). Genes: Sta7437_1899 (K9XS77)
  L-aspartate + O2 = iminosuccinate + H2O2 [RHEA:25876]

Sub-pathway: nicotinate D-ribonucleotide from nicotinate
Step 1 of 1: nicotinate phosphoribosyltransferase (EC 6.3.4.21). Genes: Sta7437_4056 (K9XYC2)
  5-phospho-alpha-D-ribose 1-diphosphate + nicotinate + ATP + H2O = nicotinate beta-D-ribonucleotide + ADP + phosphate + diphosphate [RHEA:36163]

Sub-pathway: quinolinate from iminoaspartate
Step 1 of 1: quinolinate synthase (EC 2.5.1.72). Genes: nadA (Sta7437_1951, K9XSC9)
  iminosuccinate + dihydroxyacetone phosphate = quinolinate + phosphate + 2 H2O + H(+) [RHEA:25888]

Sub-pathway: nicotinate D-ribonucleotide from quinolinate
Step 1 of 1: nicotinate-nucleotide diphosphorylase (carboxylating) (EC 2.4.2.19). Genes: Sta7437_4275 (K9Y034)
  nicotinate beta-D-ribonucleotide + CO2 + diphosphate = quinolinate + 5-phospho-alpha-D-ribose 1-diphosphate + 2 H(+) [RHEA:12733]

Sub-pathway: deamido-NAD(+) from nicotinate D-ribonucleotide
Step 1 of 1: nicotinate-nucleotide adenylyltransferase (EC 2.7.7.18). Genes: nadD (Sta7437_4055, K9Y0R8)
  nicotinate beta-D-ribonucleotide + ATP + H(+) = deamido-NAD(+) + diphosphate [RHEA:22860]

Sub-pathway: NAD(+) from deamido-NAD(+) (L-Gln route)
Step 1 of 1: NAD(+) synthase (glutamine-hydrolyzing) (EC 6.3.5.1). Genes: nadE (Sta7437_4051, K9XYB7)
  deamido-NAD(+) + L-glutamine + ATP + H2O = L-glutamate + AMP + diphosphate + NAD(+) + H(+) [RHEA:24384]
